[NiFe] hydrogenase maturation in Nitrospirillum amazonense

Class: Protein modification. Proteins placed by automatic annotation (unreviewed entries).

Member. Genes: FBZ88_101491 (A0A560GE67), FBZ90_111209 (A0A560GYV9)
  C-terminal L-cysteinyl-[HypE protein] + carbamoyl phosphate + ATP + H2O = C-terminal S-carboxamide-L-cysteinyl-[HypE protein] + AMP + phosphate + diphosphate + H(+) [RHEA:55636]
